# Protein biosynthesis > organelle machinery > plastidial ribosome > large ribosomal subunit proteome > component psRPL19

Organism: Oryza sativa ssp. indica
Source: MapMan bin assignment (PLAZA 5.0)

Genes assigned to this bin (1):
- OsR498G0204435600.01

Identifier: 17.7.2.1.17
Parent bin: Protein biosynthesis > organelle machinery > plastidial ribosome > large ribosomal subunit proteome
